2754695.3 (emmamglass/ProbioticsAndWomensHealth): Tetracycline biosynthesis
Organism: Microvirga mediterraneensis
3 reactions and 2 genes.
The model file names no subsystems; reactions are grouped by the subsystem or pathway that their identifiers have in BiGG, VMH, KEGG or MetaCyc, so a group may be only a fragment of its pathway.

1. anhydrochlortetracycline,NADPH:oxygen oxidoreductase (6-hydroxylating) (rxn16055_c), EC 1.14.13.38
   Anhydro-7-chlorotetracycline + NADPH + O2 + H+ => 5a,11a-Dehydro-7-chlorotetracycline + H2O + NADP  (cytosol)
   Genes: ag:AAZ78342

2. anhydrotetracycline,NADPH:oxygen oxidoreductase (6-hydroxylating) (rxn02851_c), EC 1.14.13.38
   Anhydrotetracycline + NADPH + O2 + H+ => 12-Dehydrotetracycline + H2O + NADP  (cytosol)
   Genes: ag:AAZ78342

3. 6-methylpretetramide,NADPH:oxygen oxidoreductase (4-hydroxylating) (rxn14053_c), EC 1.14.-.-, 1.14.13.232
   6-Methylpretetramide + NADPH + O2 + H+ => 4-Hydroxy-6-methylpretetramide + H2O + NADP  (cytosol)
   Genes: ag:AAZ78329